A KEGG organism pathway
Organism: Clarias gariepinus (North African catfish) (Eukaryotes > Animals > Fishes > Siluriformes)
Genes are placed on KEGG's reference pathway by orthology. The organism may not use every step.

Reaction sequence 1 (genes listed for only part of it)
1. D-Glucose 1-phosphate => UDP-glucose. UTP + D-Glucose 1-phosphate <=> Diphosphate + UDP-glucose (R00289, EC 2.7.7.9). Catalysed by UTP--glucose-1-phosphate uridylyltransferase: ugp2a (128506208), ugp2b (128536302).
2. UDP-glucose => UDP-glucuronate. UDP-glucose + H2O + 2 NAD+ <=> UDP-glucuronate + 2 NADH + 2 H+ (R00286, EC 1.1.1.22). Catalysed by UDPglucose 6-dehydrogenase: ugdh (128508733).
3. UDP-glucuronate <=> beta-D-Glucuronoside. UDP-glucuronate + ROH <=> UDP + beta-D-Glucuronoside (R01383, EC 2.4.1.17). Catalysed by glucuronosyltransferase: 128506483, 128512136, 128514422, 128523891, 128529927, 128530383.
4. beta-D-Glucuronoside => D-Glucuronate. H2O + beta-D-Glucuronoside <=> D-Glucuronate + Alcohol (R01478, EC 3.2.1.31). Catalysed by beta-glucuronidase: gusb (128512297); klotho: kl (128505774).
5. D-Glucuronate <=> L-Gulonate. L-Gulonate + NADP+ <=> D-Glucuronate + NADPH + H+ (R01481, EC 1.1.1.2). Catalysed by alcohol dehydrogenase (NADP+): akr1a1b (128527270).
6. L-Gulonate <=> L-Gulono-1,4-lactone. L-Gulono-1,4-lactone + H2O <=> L-Gulonate (R02933, EC 3.1.1.17). Catalysed by gluconolactonase: rgn (128526174).
7. L-Gulono-1,4-lactone => Ascorbate. Reaction R03184 then R00647 or R10053. No gene is listed for this step.

Reaction sequence 2 (genes listed for only part of it)
1. myo-Inositol => D-Glucuronate. myo-Inositol + Oxygen <=> D-Glucuronate + H2O (R01184, EC 1.13.99.1). Catalysed by inositol oxygenase: miox (128528060).
2. D-Glucuronate <=> D-Glucuronate 1-phosphate. ATP + D-Glucuronate <=> ADP + D-Glucuronate 1-phosphate (R01476, EC 2.7.1.43). Catalysed by glucuronokinase: gkup (128533071).
3. D-Glucuronate 1-phosphate => UDP-glucuronate. Reaction R01381. No gene is listed for this step.

Further reactions
* L-Galactose => L-Galactono-1,4-lactone. L-Galactose + NAD+ <=> L-Galactono-1,4-lactone + NADH + H+ (R07675, EC 1.1.1.122). Catalysed by D-threo-aldose 1-dehydrogenase: hsd17b14 (128545101).
* UDP-glucuronate => D-Glucuronate. UDP-glucuronate + H2O <=> UDP + D-Glucuronate (R08615, EC 2.4.1.17). Catalysed by glucuronosyltransferase: 128506483, 128512136, 128514422, 128523891, 128529927, 128530383.
* D-Glucuronolactone <=> D-Glucarate. D-Glucuronolactone + NAD+ + 2 H2O <=> D-Glucarate + NADH + H+ (R02957, EC 1.2.1.3). Catalysed by aldehyde dehydrogenase (NAD+): aldh3a2b (128507794), 128509103, aldh3a2a (128532593), 128533737, aldh16a1 (128545026); aldehyde dehydrogenase family 9 member A1: aldh9a1a.1 (128530035), aldh9a1b (128530409); aldehyde dehydrogenase family 7 member A1: aldh7a1 (128545620).
* 2,5-Dioxopentanoate <=> 2-Oxoglutarate. 2,5-Dioxopentanoate + NADP+ + H2O <=> 2-Oxoglutarate + NADPH + H+ (R00264, EC 1.2.1.3). Catalysed by aldehyde dehydrogenase (NAD+): aldh3a2b, 128509103, aldh3a2a, 128533737, aldh16a1.

This pathway is Ascorbate and aldarate metabolism - Clarias gariepinus (North African catfish).
KEGG pathway cgar00053
Class: Metabolism > Carbohydrate metabolism
